External stimuli response > symbiont > symbiosis signalling pathway > infection-specific kinase (RINRK)
Cucumis sativus L., MapMan bin assignment (PLAZA 5.0)

Identifier: 26.10.1.11
Parent bin: External stimuli response > symbiont > symbiosis signalling pathway

Genes assigned to this bin (1):
- CsaV3_5G037330
